Methylglyoxal degradation in Mariprofundus micogutta

Class: Secondary metabolite metabolism. Proteins placed by automatic annotation (unreviewed entries).

Sub-pathway: (R)-lactate from methylglyoxal
Step 1 of 2: lactoylglutathione lyase (EC 4.4.1.5). Genes: MMIC_P1070 (A0A1L8CMH0)
  (R)-S-lactoylglutathione = methylglyoxal + glutathione [RHEA:19069]
Step 2 of 2: hydroxyacylglutathione hydrolase (EC 3.1.2.6). Genes: gloB (MMIC_P1567, A0A1L8CNW8)
  an S-(2-hydroxyacyl)glutathione + H2O = a 2-hydroxy carboxylate + glutathione + H(+) [RHEA:21864]
